L-phenylalanine biosynthesis in Congregibacter litoralis KT71

Class: Amino-acid biosynthesis. Proteins placed by automatic annotation (unreviewed entries).

Sub-pathway: phenylpyruvate from prephenate
Step 1 of 1: prephenate dehydratase (EC 4.2.1.51); chorismate mutase (EC 5.4.99.5). Genes: KT71_10819 (A4AAR5)
  prephenate + H(+) = 3-phenylpyruvate + CO2 + H2O [RHEA:21648]
  chorismate = prephenate [RHEA:13897]
